Energy Metabolism in Actinomyces provencensis SN12
Subsystem of EMBL GEMs Actinomyces provencensis SN12, a genome-scale metabolic model of Actinomyces provencensis SN12. It holds 3 reactions and 4 genes.
The model file names no subsystems; reactions are grouped by the subsystem or pathway that their identifiers have in BiGG, VMH, KEGG or MetaCyc, so a group may be only a fragment of its pathway.

- FADH2 + Menaquinone 8 → FAD + Menaquinol 8 in the cytosol. Menaquinone:FAD oxidoreductase, encoded by WP_075888694.1 and WP_075888696.1 and WP_075891132.1.
- 2 Fe3+ [extracellular space] + Ubiquinol [cytosol] → 2 Fe2+ [extracellular space] + 2 H+ [extracellular space] + Ubiquinone [cytosol]. Quinon:iron(III) oxidoreductase, no gene assigned.
- FADH2 + 2 NAD+ + Ferredoxin (reduced form 4:2) ⇌ FAD + 2 NADH + Ferredoxin (oxidized form 4:2) in the cytosol. NAD:FAD oxidoreductase, encoded by (WP_075888694.1 and WP_075888696.1) or (WP_075888696.1 and WP_075889899.1).